Inositol phosphate metabolism - Methanolobus sp. ZRKC1
KEGG pathway mezk00562
Organism: Methanolobus sp. ZRKC1
The steps and any description are KEGG's general ones. This genome's genes are matched to them by orthology.
Only part of this genome's gene assignments is listed here.
Class: Metabolism > Carbohydrate metabolism

## Reactions
  Glycerone phosphate => D-Glyceraldehyde 3-phosphate. D-Glyceraldehyde 3-phosphate <=> Glycerone phosphate (R01015, EC 5.3.1.1). Catalysed by triosephosphate isomerase (TIM): tpiA (V7O59_07525).
